# Protein biosynthesis > ribosome biogenesis > rRNA biosynthesis > RNA helicase (ROK1)

Organism: Secale cereale
Source: MapMan bin assignment (PLAZA 5.0)

Genes assigned to this bin (4):
- GWHGASIY024309
- GWHGASIY006906
- GWHGASIY006949
- GWHGASIY006941

Identifier: 17.1.1.6
Parent bin: Protein biosynthesis > ribosome biogenesis > rRNA biosynthesis
